MapMan bin: Chromatin organisation > chromatin structure > DNA bridging > linker histone (H1)
Species: Erigeron canadensis
Database: MapMan bin assignment (PLAZA 5.0)
Identifier: 12.1.2.1
Parent bin: Chromatin organisation > chromatin structure > DNA bridging

Genes assigned to this bin (4):
ECA246G3604, ECA247G3217, ECA236G4256, ECA233G0351
